TNF signaling pathway - Globicephala melas (long-finned pilot whale)
KEGG pathway gmf04668
Organism: Globicephala melas (long-finned pilot whale) (Eukaryotes > Animals > Mammals > Artiodactyla)
The steps and any description are KEGG's general ones. This genome's genes are matched to them by orthology.
Class: Environmental Information Processing > Signal transduction

Tumor necrosis factor (TNF), as a critical cytokine, can induce a wide range of intracellular signal pathways including apoptosis and cell survival as well as inflammation and immunity. Activated TNF is assembled to a homotrimer and binds to its receptors (TNFR1, TNFR2) resulting in the trimerization of TNFR1 or TNFR2. TNFR1 is expressed by nearly all cells and is the major receptor for TNF (also called TNF-alpha). In contrast, TNFR2 is expressed in limited cells such as CD4 and CD8 T lymphocytes, endothelial cells, microglia, oligodendrocytes, neuron subtypes, cardiac myocytes, thymocytes and human mesenchymal stem cells. It is the receptor for both TNF and LTA (also called TNF-beta). Upon binding of the ligand, TNFR mediates the association of some adaptor proteins such as TRADD or TRAF2, which in turn initiate recruitment of signal transducers. TNFR1 signaling induces activation of many genes, primarily controlled by two distinct pathways, NF-kappa B pathway and the MAPK cascade, or apoptosis and necroptosis. TNFR2 signaling activates NF-kappa B pathway including PI3K-dependent NF-kappa B pathway and JNK pathway leading to survival.

Interactions and regulation (reference wiring, genes placed by orthology):
  TNF activates TNFRSF1A.
  TNFRSF1A activates TRADD.
  TNFRSF1A dissociates from BAG4.
  TRAF2/TRAF5 activates MAP3K7, MAP3K14 and BIRC2/BIRC3.
  BIRC2/BIRC3 ubiquitinates RIPK1.
  RIPK1 activates IKBKG.
  MAP3K7 phosphorylates MAP2K4/MAP2K7, MAP2K3/MAP2K6 and IKBKB.
  MAP2K3/MAP2K6 phosphorylates MAPK11 group (MAPK11, MAPK12, MAPK13, MAPK14).
  MAPK11 group activates CEBPB.
  MAPK11 group acts indirectly on RPS6KA5/RPS6KA4.
  RPS6KA5/RPS6KA4 activates CREB1 group (CREB1, CREB3L4, CREB3L2, CREB3L1, CREB3L3, CREB3, ATF2, ATF4, CREB5, ATF6B).
  MAP2K4/MAP2K7 phosphorylates MAPK9/MAPK10/MAPK8.
  MAPK9/MAPK10/MAPK8 acts indirectly on JUN/FOS.
  MAPK9/MAPK10/MAPK8 activates ITCH by phosphorylation.
  ITCH inhibits CFLAR.
  CFLAR inhibits CASP8/CASP10.
  CASP8/CASP10 activates CASP7 and CASP3.
  IKBKB phosphorylates NFKBIA.
  NFKBIA dissociates from RELA/NFKB1.
  RELA/NFKB1 induces expression of CFLAR.
  MAP3K14 phosphorylates CHUK.
  MAP3K5 activates MAP2K4/MAP2K7.
  MAP3K8 activates MAP2K4/MAP2K7.
  MAP3K8 phosphorylates MAP2K1.
  MAP2K1 phosphorylates MAPK1/MAPK3.
  MAPK1/MAPK3 acts indirectly on RPS6KA5/RPS6KA4.
  RIPK1 activates FADD by phosphorylation.
  FADD activates CASP8/CASP10.
  PGAM5 activates DNM1L by dephosphorylation.
  TNF activates TNFRSF1B.
  TNFRSF1B activates TRAF2 and DAB2IP.
  TNFRSF1B indirectly activates IRF1.
  TRAF2 activates PIK3CA group (PIK3CA, PIK3CB, PIK3CD, PIK3R1, PIK3R3, PIK3R2), MAP3K14 and BIRC2/BIRC3.
  MAP3K14 phosphorylates IKBKG/IKBKB/CHUK.
  IKBKG/IKBKB/CHUK phosphorylates NFKBIA.
  PIK3CA group acts indirectly on AKT3/AKT2/AKT1 (phosphorylation).
  BIRC2/BIRC3 activates RIPK1.
  RIPK1 activates MAP2K3.
  MAP2K3 phosphorylates MAPK11 group.
  DAB2IP acts indirectly on MAPK9/MAPK10/MAPK8.
  MAPK9/MAPK10/MAPK8 phosphorylates JUN.
  IRF1 induces expression of IFNB1.

Genes:
  PIK3CA (115856680): (RefSeq) phosphatidylinositol 4,5-bisphosphate 3-kinase catalytic subunit alpha isoform [K00922; EC 2.7.1.153]
  PIK3CB (115862047): (RefSeq) phosphatidylinositol 4,5-bisphosphate 3-kinase catalytic subunit beta isoform isoform X1 [K00922; EC 2.7.1.153]
  PIK3CD (115864996): (RefSeq) phosphatidylinositol 4,5-bisphosphate 3-kinase catalytic subunit delta isoform isoform X1 [K00922; EC 2.7.1.153]
  115841568: matrix metalloproteinase-3 (stromelysin 1, progelatinase) [K01394; EC 3.4.24.17]
  CASP3 (115839337): caspase 3 [K02187; EC 3.4.22.56]
  FADD (115840406): FAS-associated death domain protein [K02373]
  NFKB1 (115846416): nuclear factor NF-kappa-B p105 subunit [K02580]
  PIK3R1 (115846155): (RefSeq) phosphatidylinositol 3-kinase regulatory subunit alpha isoform X1 [K02649]
  PIK3R3 (115860360): (RefSeq) phosphatidylinositol 3-kinase regulatory subunit gamma isoform X1 [K02649]
  PIK3R2 (115865378): (RefSeq) phosphatidylinositol 3-kinase regulatory subunit beta isoform X1 [K02649]
  RIPK1 (115866217): receptor-interacting serine/threonine-protein kinase 1 [K02861; EC 2.7.11.1]
  TNF (115849411): (RefSeq) tumor necrosis factor [K03156]
  TNFRSF1A (115841052): tumor necrosis factor receptor superfamily member 1A [K03158]
  TRADD (115856958): tumor necrosis factor receptor type 1-associated DEATH domain protein [K03171]
  TRAF1 (115854527): TNF receptor-associated factor 1 [K03172]
  TRAF2 (115842887): TNF receptor-associated factor 2 [K03173; EC 2.3.2.27]
  TRAF3 (115867205): TNF receptor-associated factor 3 [K03174]
  MAP2K1 (115862891): mitogen-activated protein kinase kinase 1 [K04368; EC 2.7.12.2]
  MAPK1 (115841907): mitogen-activated protein kinase 1/3 [K04371; EC 2.7.11.24]
  MAPK3 (115861165): mitogen-activated protein kinase 1/3 [K04371; EC 2.7.11.24]
  ATF4 (115852776): cyclic AMP-dependent transcription factor ATF-4 [K04374]
  FOS (115839720): (RefSeq) protein c-Fos [K04379]
  FAS (115857754): tumor necrosis factor receptor superfamily member 6 [K04390]
  CASP7 (115844932): caspase 7 [K04397; EC 3.4.22.60]
  CASP8 (115852188): caspase 8 [K04398; EC 3.4.22.61]
  CASP10 (115852276): caspase 10 [K04400; EC 3.4.22.63]
  TAB1 (115852779): TAK1-binding protein 1 [K04403]
  TAB2 (115851342): TAK1-binding protein 2 [K04404]
  MAP3K8 (115839980): mitogen-activated protein kinase kinase kinase 8 [K04415; EC 2.7.11.25]
  MAP3K5 (115851408): mitogen-activated protein kinase kinase kinase 5 [K04426; EC 2.7.11.25]
  MAP3K7 (115854857): mitogen-activated protein kinase kinase kinase 7 [K04427; EC 2.7.11.25]
  MAP2K4 (115855808): mitogen-activated protein kinase kinase 4 [K04430; EC 2.7.12.2]
  MAP2K7 (115865138): mitogen-activated protein kinase kinase 7 [K04431; EC 2.7.12.2]
  MAP2K3 (115855723): mitogen-activated protein kinase kinase 3 [K04432; EC 2.7.12.2]
  MAP2K6 (115842766): mitogen-activated protein kinase kinase 6 [K04433; EC 2.7.12.2]
  MAPK9 (115846189): mitogen-activated protein kinase 8/9/10 (c-Jun N-terminal kinase) [K04440; EC 2.7.11.24]
  MAPK10 (115847309): mitogen-activated protein kinase 8/9/10 (c-Jun N-terminal kinase) [K04440; EC 2.7.11.24]
  MAPK8 (115847633): mitogen-activated protein kinase 8/9/10 (c-Jun N-terminal kinase) [K04440; EC 2.7.11.24]
  MAPK11 (115852631): p38 MAP kinase [K04441; EC 2.7.11.24]
  MAPK12 (115852632): p38 MAP kinase [K04441; EC 2.7.11.24]
  MAPK13 (115860778): p38 MAP kinase [K04441; EC 2.7.11.24]
  MAPK14 (115860779): p38 MAP kinase [K04441; EC 2.7.11.24]
  RPS6KA5 (115867330): ribosomal protein S6 kinase alpha-5 [K04445; EC 2.7.11.1]
  JUN (115860470): transcription factor AP-1 [K04448]
  ATF2 (115849812): cyclic AMP-dependent transcription factor ATF-2 [K04450]
  AKT3 (115859512): RAC serine/threonine-protein kinase [K04456; EC 2.7.11.1]
  AKT2 (115862431): RAC serine/threonine-protein kinase [K04456; EC 2.7.11.1]
  AKT1 (115867161): RAC serine/threonine-protein kinase [K04456; EC 2.7.11.1]
  MAP3K14 (115848310): mitogen-activated protein kinase kinase kinase 14 [K04466; EC 2.7.11.25]
  CHUK (115857890): inhibitor of nuclear factor kappa-B kinase subunit alpha [K04467; EC 2.7.11.10]
  IL1B (115842455): (RefSeq) interleukin-1 beta [K04519]
  SOCS3 (115842686): suppressor of cytokine signaling 3 [K04696]
  CFLAR (115852215): CASP8 and FADD-like apoptosis regulator [K04724]
  XIAP (115846316): E3 ubiquitin-protein ligase XIAP [K04725; EC 2.3.2.27]
  NFKBIA (115852219): (RefSeq) NF-kappa-B inhibitor alpha [K04734]
  RELA (115840531): transcription factor p65 [K04735]
  TNFRSF1B (115864453): tumor necrosis factor receptor superfamily member 1B [K05141]
  IL18R1 (115843088): interleukin 18 receptor 1 [K05173]
  IL6 (115853602): interleukin 6 [K05405]
  IFNB1 (115844022): interferon beta [K05415]
  LIF (115855466): leukemia inhibitory factor [K05419]
  CSF2 (115860165): (RefSeq) granulocyte-macrophage colony-stimulating factor [K05427]
  IL15 (115864441): interleukin 15 [K05433]
  VEGFC (115838774): vascular endothelial growth factor C/D [K05449]
  CSF1 (115859705): macrophage colony-stimulating factor 1 [K05453]
  115864316: C-X-C motif chemokine 5/6 [K05506]
  CX3CL1 (115847869): C-X3-C motif chemokine 1 [K05508]
  ITCH (115839309): (RefSeq) E3 ubiquitin-protein ligase Itchy homolog [K05632; EC 2.3.2.26]
  CREB1 (115851483): cyclic AMP-responsive element-binding protein 1 [K05870]
  JAG1 (115861599): jagged-1 [K06052]
  ADAM17 (115846098): disintegrin and metalloproteinase domain-containing protein 17 [K06059; EC 3.4.24.86]
  ICAM1 (115865182): (RefSeq) intercellular adhesion molecule 1 [K06490]
  SELE (115863066): selectin, endothelial cell [K06494]
  VCAM1 (115859641): vascular cell adhesion molecule 1 [K06527]
  IKBKB (115840814): inhibitor of nuclear factor kappa-B kinase subunit beta [K07209; EC 2.7.11.10]
  IKBKG (115850280): inhibitor of nuclear factor kappa-B kinase subunit gamma [K07210]
  MMP14 (115852098): matrix metalloproteinase-14 (membrane-inserted) [K07763; EC 3.4.24.80]
  CYLD (115840297): ubiquitin carboxyl-terminal hydrolase CYLD [K08601; EC 3.4.19.12]
  JUNB (115865297): transcription factor jun-B [K09028]
  CREB5 (115853780): cyclic AMP-responsive element-binding protein 5 [K09047]
  CREB3L4 (115844587): cyclic AMP-responsive element-binding protein 3 [K09048]
  CREB3L2 (115851727): cyclic AMP-responsive element-binding protein 3 [K09048]
  CREB3L1 (115857496): cyclic AMP-responsive element-binding protein 3 [K09048]
  CREB3L3 (115865034): cyclic AMP-responsive element-binding protein 3 [K09048]
  CREB3 (115867833): cyclic AMP-responsive element-binding protein 3 [K09048]
  ATF6B (115849419): cyclic AMP-dependent transcription factor ATF-6 beta [K09049]
  BCL3 (115862325): B-cell CLL/lymphoma 3 protein [K09258]
  IRF1 (115860154): interferon regulatory factor 1 [K09444]
  BAG4 (115840430): (RefSeq) BAG family molecular chaperone regulator 4 isoform X1 [K09558]
  TRAF5 (115861808): TNF receptor-associated factor 5 [K09849]
  CEBPB (115843218): CCAAT/enhancer binding protein (C/EBP), beta [K10048]
  NOD2 (115840299): nucleotide-binding oligomerization domain-containing protein 2 [K10165]
  TNFAIP3 (115851401): tumor necrosis factor, alpha-induced protein 3 [K11859; EC 3.4.19.12]
  PTGS2 (115861843): prostaglandin-endoperoxide synthase 2 [K11987; EC 1.14.99.1]
  CCL5 (115866400): (RefSeq) C-C motif chemokine 5 [K12499]
  CXCL10 (115864344): (RefSeq) C-X-C motif chemokine 10 [K12671]
  TAB3 (115846021): TAK1-binding protein 3 [K12793]
  CCL2 (115856113): (RefSeq) C-C motif chemokine 2 [K14624]
  CCL20 (115866986): C-C motif chemokine 20 [K14625]
  PGAM5 (115855139): serine/threonine-protein phosphatase PGAM5 [K15637; EC 3.1.3.16]
  BIRC2 (115867497): baculoviral IAP repeat-containing protein 2/3 [K16060]
  BIRC3 (115867498): baculoviral IAP repeat-containing protein 2/3 [K16060]
  EDN1 (115866145): endothelin-1 [K16366]
  RPS6KA4 (115840584): ribosomal protein S6 kinase alpha-4 [K16510; EC 2.7.11.1]
  DNM1L (115839108): (RefSeq) dynamin-1-like protein isoform X2 [K17065; EC 3.6.5.5]
  DAB2IP (115854514): disabled homolog 2-interacting protein [K19901]
  FRMD8 (115840543): FERM domain-containing protein 8 [K23972]
